Organism: Junco hyemalis. Proteins placed by automatic annotation (unreviewed entries).

Member: carnitine O-palmitoyltransferase (EC 2.3.1.21). Genes: ENSJHYG00000011506.1 (A0A8C5J9E6)
  (R)-carnitine + hexadecanoyl-CoA = O-hexadecanoyl-(R)-carnitine + CoA [RHEA:12661]
Member: carnitine O-palmitoyltransferase (EC 2.3.1.21); carnitine O-octanoyltransferase (EC 2.3.1.137). Genes: ENSJHYG00000010164.1 (A0A8C5J2U7)
  (R)-carnitine + hexadecanoyl-CoA = O-hexadecanoyl-(R)-carnitine + CoA [RHEA:12661]
  octanoyl-CoA + (R)-carnitine = O-octanoyl-(R)-carnitine + CoA [RHEA:17177]
  4,8-dimethylnonanoyl-CoA + (R)-carnitine = O-4,8-dimethylnonanoyl-(R)-carnitine + CoA [RHEA:44860]
  decanoyl-CoA + (R)-carnitine = O-decanoyl-(R)-carnitine + CoA [RHEA:44828]
  (R)-carnitine + octadecanoyl-CoA = O-octadecanoyl-(R)-carnitine + CoA [RHEA:44840]
  dodecanoyl-CoA + (R)-carnitine = O-dodecanoyl-R-carnitine + CoA [RHEA:40279]
  (R)-carnitine + (9Z)-octadecenoyl-CoA = O-(9Z)-octadecenoyl-(R)-carnitine + CoA [RHEA:44856]
  tetradecanoyl-CoA + (R)-carnitine = O-tetradecanoyl-(R)-carnitine + CoA [RHEA:44832]
  (9Z)-tetradecenoyl-CoA + (R)-carnitine = O-(9Z)-tetradecenoyl-(R)-carnitine + CoA [RHEA:44848]
  eicosanoyl-CoA + (R)-carnitine = O-eicosanoyl-(R)-carnitine + CoA [RHEA:44844]
  (5Z)-tetradecenoyl-CoA + (R)-carnitine = O-(5Z)-tetradecenoyl-(R)-carnitine + CoA [RHEA:44852]
Member: carnitine O-octanoyltransferase (EC 2.3.1.137). Genes: ENSJHYG00000011445.1 (A0A8C5J6S0)
  octanoyl-CoA + (R)-carnitine = O-octanoyl-(R)-carnitine + CoA [RHEA:17177]
  4,8-dimethylnonanoyl-CoA + (R)-carnitine = O-4,8-dimethylnonanoyl-(R)-carnitine + CoA [RHEA:44860]
Member: 3-hydroxyacyl-CoA dehydrogenase (EC 1.1.1.35); enoyl-CoA hydratase (EC 4.2.1.17); Delta(3)-Delta(2)-enoyl-CoA isomerase (EC 5.3.3.8). Genes: ENSJHYG00000016902.1 (A0A8C5JSN6)
  a (3S)-3-hydroxyacyl-CoA + NAD(+) = a 3-oxoacyl-CoA + NADH + H(+) [RHEA:22432]
  a 4-saturated-(3S)-3-hydroxyacyl-CoA = a (3E)-enoyl-CoA + H2O [RHEA:20724]
  a (3E)-enoyl-CoA = a 4-saturated (2E)-enoyl-CoA [RHEA:45228]
  a (3Z)-enoyl-CoA = a 4-saturated (2E)-enoyl-CoA [RHEA:45900]
  (3S)-hydroxyhexadecanoyl-CoA + NAD(+) = 3-oxohexadecanoyl-CoA + NADH + H(+) [RHEA:31159]
  (3S)-hydroxyhexanoyl-CoA = (2E)-hexenoyl-CoA + H2O [RHEA:30547]
  (3S)-hydroxydecanoyl-CoA = (2E)-decenoyl-CoA + H2O [RHEA:31191]
  (3S)-hydroxydecanoyl-CoA + NAD(+) = 3-oxodecanoyl-CoA + NADH + H(+) [RHEA:31187]
  (3E)-decenoyl-CoA = (2E)-decenoyl-CoA [RHEA:45752]
  (3E)-hexenoyl-CoA = (2E)-hexenoyl-CoA [RHEA:45736]
  (3S)-hydroxyhexadecanoyl-CoA = (2E)-hexadecenoyl-CoA + H2O [RHEA:31163]
  (3Z)-hexenoyl-CoA = (2E)-hexenoyl-CoA [RHEA:45748]
  (3E,5Z)-octadienoyl-CoA = (2E,5Z)-octadienoyl-CoA [RHEA:49932]
  (3E,5Z)-tetradecadienoyl-CoA = (2E,5Z)-tetradecadienoyl-CoA [RHEA:47464]
  (2S,3S)-3-hydroxy-2-methylbutanoyl-CoA = (2E)-2-methylbut-2-enoyl-CoA + H2O [RHEA:31119]
  (2E)-hexadecenedioyl-CoA + H2O = (3S)-hydroxyhexadecanedioyl-CoA [RHEA:40259]
  (3S)-hydroxyhexadecanedioyl-CoA + NAD(+) = 3-oxohexadecanedioyl-CoA + NADH + H(+) [RHEA:40267]
Member. Genes: ENSJHYG00000008917.1 (A0A8C5IZ32)
  (3S)-hydroxyhexadecanoyl-CoA + NAD(+) = 3-oxohexadecanoyl-CoA + NADH + H(+) [RHEA:31159]
  (3S)-hydroxydecanoyl-CoA + NAD(+) = 3-oxodecanoyl-CoA + NADH + H(+) [RHEA:31187]
  (3S)-hydroxyhexadecanoyl-CoA = (2E)-hexadecenoyl-CoA + H2O [RHEA:31163]

Pathway: fatty acid beta-oxidation (lipid metabolism) in Junco hyemalis.
